Pentose phosphate pathway in Campylobacter mucosalis CCUG 21559

Class: Carbohydrate degradation. Proteins placed by automatic annotation (unreviewed entries).

Sub-pathway: D-glyceraldehyde 3-phosphate and beta-D-fructose 6-phosphate from D-ribose 5-phosphate and D-xylulose 5-phosphate (non-oxidative stage)
Step 2 of 3: transaldolase (EC 2.2.1.2). Genes: tal (CMUC_0163, A0A6G5QEA4)
  D-sedoheptulose 7-phosphate + D-glyceraldehyde 3-phosphate = D-erythrose 4-phosphate + beta-D-fructose 6-phosphate [RHEA:17053]
